Organism: Xylaria hypoxylon. Proteins placed by automatic annotation (unreviewed entries).

Sub-pathway: L-ornithine and urea from L-arginine
Step 1 of 1: arginase (EC 3.5.3.1). Genes: E0Z10_g4081 (A0A4Z0YZY9)
  L-arginine + H2O = urea + L-ornithine [RHEA:20569]

Pathway: urea cycle (nitrogen metabolism) in Xylaria hypoxylon.
